Protoheme biosynthesis in Crassostrea virginica

Class: Porphyrin-containing compound metabolism. Proteins placed by automatic annotation (unreviewed entries).

Sub-pathway: protoheme from protoporphyrin-IX
Step 1 of 1: protoporphyrin ferrochelatase (EC 4.98.1.1). Genes: LOC111111231 (A0A8B8BKB9), LOC111115437 (A0A8B8C2H3)
  heme b + 2 H(+) = protoporphyrin IX + Fe(2+) [RHEA:22584]
